Pathway: Other types of O-glycan biosynthesis - Corynebacterium pseudotuberculosis Ft_2193/67
KEGG pathway cpsf00514
Organism: Corynebacterium pseudotuberculosis Ft_2193/67 (Prokaryotes > Bacteria > Actinomycetota > Corynebacterium)
Genes are placed on KEGG's reference pathway by orthology. The organism may not use every step.
Class: Metabolism > Glycan biosynthesis and metabolism

Reactions:
Dolichyl phosphate D-mannose + [Protein]-L-serine <=> Dolichyl phosphate + G13027 (R07620, EC 2.4.1.109). Catalysed by dolichyl-phosphate-mannose-protein mannosyltransferase: CPTC_01215.
